Protoporphyrin-IX biosynthesis in Gelidibacter gilvus

Class: Porphyrin-containing compound metabolism. Proteins placed by automatic annotation (unreviewed entries).

Sub-pathway: 5-aminolevulinate from L-glutamyl-tRNA(Glu)
Step 1 of 2: glutamyl-tRNA reductase (EC 1.2.1.70). Genes: hemA (ESZ48_00800, A0A4Q0XJE5)
  (S)-4-amino-5-oxopentanoate + tRNA(Glu) + NADP(+) = L-glutamyl-tRNA(Glu) + NADPH + H(+) [RHEA:12344]
Step 2 of 2: glutamate-1-semialdehyde 2,1-aminomutase (EC 5.4.3.8). Genes: hemL (ESZ48_17315, A0A4Q0XBP6)
  (S)-4-amino-5-oxopentanoate = 5-aminolevulinate [RHEA:14265]

Sub-pathway: coproporphyrinogen-III from 5-aminolevulinate
Step 1 of 4: porphobilinogen synthase (EC 4.2.1.24). Genes: hemB (ESZ48_00830, A0A4Q0XL23)
  2 5-aminolevulinate = porphobilinogen + 2 H2O + H(+) [RHEA:24064]
Step 4 of 4: uroporphyrinogen decarboxylase (EC 4.1.1.37). Genes: hemE (ESZ48_00810, A0A4Q0XKX7)
  uroporphyrinogen III + 4 H(+) = coproporphyrinogen III + 4 CO2 [RHEA:19865]

Sub-pathway: protoporphyrinogen-IX from coproporphyrinogen-III (AdoMet route)
Step 1 of 1: coproporphyrinogen dehydrogenase (EC 1.3.98.3). Genes: hemN (ESZ48_08760, A0A4Q0XFS6)
  coproporphyrinogen III + 2 S-adenosyl-L-methionine = protoporphyrinogen IX + 2 5'-deoxyadenosine + 2 L-methionine + 2 CO2 [RHEA:15425]

Sub-pathway: protoporphyrin-IX from protoporphyrinogen-IX
Step 1 of 1. Genes: ESZ48_00780 (A0A4Q0XJE0)
  protoporphyrinogen IX + 3 A = protoporphyrin IX + 3 AH2 [RHEA:62000]
